Pathway: Exopolysaccharide biosynthesis - Acidaminococcus fermentans
KEGG pathway afn00543
Organism: Acidaminococcus fermentans (Prokaryotes > Bacteria > other Bacillota > Acidaminococcus)
The steps and any description are KEGG's general ones. This genome's genes are matched to them by orthology.
Class: Metabolism > Glycan biosynthesis and metabolism

## Genes
  Acfer_1718: Glycosyl transferase, family 4, conserved region [K02851; EC 2.7.8.33, 2.7.8.35]
  Acfer_1796: serine O-acetyltransferase [K00640; EC 2.3.1.30]
  Acfer_0572: Serine acetyltransferase-like protein [K00640; EC 2.3.1.30]
